Organism: Miscanthus sinensis
Source: MapMan bin assignment (PLAZA 5.0)

TREX/THO trafficking complex (42):
Misin01G392900, Misin01G398100, Misin01G506600, Misin01G517100, Misin02G386800, Misin02G407400, Misin02G485600, Misin02G490400, Misin02G508800, Misin03G072300, Misin03G134000, Misin03G151600, Misin04G084100, Misin04G155200, Misin04G168800, Misin05G015600, Misin05G176000, Misin05G370800, Misin06G005500, Misin06G382900, Misin07G308300, Misin07G323500, Misin07G421100, Misin07G505400, Misin08G216700,
Misin08G298200, Misin11G253100, Misin12G270200, Misin13G091300, Misin13G106400, Misin14G002000, Misin14G084300, Misin15G201600, Misin16G068100, Misin16G261100, Misin17G081200, Misin17G269200, Misin18G111900, Misin19G111200, MisinT017000, MisinT017300, MisinT103300

TREX-2 trafficking complex (14):
Misin01G352400, Misin02G230300, Misin02G348800, Misin03G159500, Misin04G182300, Misin04G357300, Misin05G125800, Misin05G144000, Misin05G345500, Misin06G108500, Misin06G131500, Misin16G166600, Misin17G163200, MisinT454300

Remodeling (7):
Misin01G035200, Misin02G021400, Misin02G433200, Misin02G433300, Misin02G433400, Misin03G364700, Misin04G399500

MapMan bin: RNA processing > messenger ribonucleoparticle (mRNP) export
Identifier: 16.10
Parent bin: RNA processing
Child terms with annotated genes: RNA processing > messenger ribonucleoparticle (mRNP) export > TREX/THO mRNP trafficking complex (42); RNA processing > messenger ribonucleoparticle (mRNP) export > TREX-2 mRNP trafficking complex (14); RNA processing > messenger ribonucleoparticle (mRNP) export > mRNP remodeling (7)
